Hydrogen sulfide biosynthesis in Gottschalkia purinilytica

Class: Sulfur metabolism. Proteins placed by automatic annotation (unreviewed entries).

Sub-pathway: sulfite from sulfate
Step 2 of 3: adenylyl-sulfate kinase (EC 2.7.1.25). Genes: cysC (CLPU_18c00080, A0A0L0W772)
  adenosine 5'-phosphosulfate + ATP = 3'-phosphoadenylyl sulfate + ADP + H(+) [RHEA:24152]
